EMBL GEMs Kangiella koreensis DSM 16069: Anaplerotic Reactions
Organism: Kangiella koreensis DSM 16069
5 reactions and 5 genes.
The model file names no subsystems; reactions are grouped by the subsystem or pathway that their identifiers have in BiGG, VMH, KEGG or MetaCyc, so a group may be only a fragment of its pathway.

reaction | equation | compartment | EC | gene rule | PMID
ME1: Malic enzyme (NAD) | L-Malate + Nicotinamide adenine dinucleotide -> CO2 + Nicotinamide adenine dinucleotide - reduced + Pyruvate | cytosol | 1.1.1.39 | WP_015781455.1 | -
ME2: Malic enzyme (NADP) | L-Malate + Nicotinamide adenine dinucleotide phosphate -> CO2 + Nicotinamide adenine dinucleotide phosphate - reduced + Pyruvate | cytosol | 1.1.1.40 | WP_015781455.1 | -
PPA: Inorganic diphosphatase | H2O + Diphosphate -> H+ + 2 Phosphate | cytosol | 3.6.1.1 | WP_012800530.1 or WP_012800797.1 or WP_012800818.1 | -
PPA2: Inorganic triphosphatase | H2O + Inorganic triphosphate -> H+ + Phosphate + Diphosphate | cytosol | 3.6.1.25 | WP_012800797.1 or WP_012800818.1 | -
PPCK: Phosphoenolpyruvate carboxykinase | ATP + Oxaloacetate -> ADP + CO2 + Phosphoenolpyruvate | cytosol | 4.1.1.49 | WP_015780694.1 | -

Genes: WP_015781455.1, WP_012800530.1, WP_012800797.1, WP_012800818.1, WP_015780694.1